Organism: Thermogemmatispora tikiterensis. Proteins placed by automatic annotation (unreviewed entries).

Sub-pathway: dimethylallyl diphosphate from (2E)-4-hydroxy-3-methylbutenyl diphosphate
Step 1 of 1: 4-hydroxy-3-methylbut-2-enyl diphosphate reductase (EC 1.17.7.4). Genes: ispH (A4R35_14315, A0A328VRI8)
  dimethylallyl diphosphate + 2 oxidized [2Fe-2S]-[ferredoxin] + H2O = (2E)-4-hydroxy-3-methylbut-2-enyl diphosphate + 2 reduced [2Fe-2S]-[ferredoxin] + 2 H(+) [RHEA:24825]
  isopentenyl diphosphate + 2 oxidized [2Fe-2S]-[ferredoxin] + H2O = (2E)-4-hydroxy-3-methylbut-2-enyl diphosphate + 2 reduced [2Fe-2S]-[ferredoxin] + 2 H(+) [RHEA:24488]

Pathway: dimethylallyl diphosphate biosynthesis (isoprenoid biosynthesis) in Thermogemmatispora tikiterensis.
